Gut microbiome atlas model msp_1828: Reactions with no subsystem (part 3 of 3)
Organism: unclassified Prevotellaceae (metagenomic species pangenome msp_1828)
450 reactions.

reaction | equation | compartment | EC | gene rule | PMID
rxn06752 | H2O + GM2 → Neu5Ac + GA2 | cytosol | 3.2.1.18 | - | -
rxn06823: Cyanoglycoside glucohydrolase | H2O + Cyanoglycoside → D-Glucose + Cyanohydrin | cytosol | 3.2.1.21 | - | -
rxn06889 | cis-3-Chloro-2-propene-1-ol → 2 H+ + cis-3-Chloroallyl aldehyde | cytosol | 1.1.1.1 | - | -
rxn06947: Formyl-L-methionyl peptide amidohydrolase | H2O + Formyl-L-methionyl peptide ⇌ Formate + H+ + Methionyl peptide | cytosol | 3.5.1.88 | - | -
rxn06958: rubredoxin:superoxide oxidoreductase | 2 H+ + O2- + Reduced rubredoxin ⇌ H2O2 + Oxidized rubredoxin | cytosol | 1.15.1.2 | - | -
rxn07056 | H2O + Amide → NH3 + Carboxylic acid | cytosol | 3.5.1.1, 3.5.1.2, 3.5.1.3, 3.5.1.4, 3.5.1.5, 3.5.1.6, 3.5.1.12, 3.5.1.19, 3.5.1.20, 3.5.1.29, 3.5.1.30, 3.5.1.35, 3.5.1.38, 3.5.1.42, 3.5.1.43, 3.5.1.44 | - | -
rxn07059 | NH3 + Amide → H2O + H+ + Amidines | cytosol | 3.5.3.5, 3.5.3.6, 3.5.3.9, 3.5.3.12, 3.5.3.13 | - | -
rxn07241: alpha-D-glucuronate:N-acetyl-beta-D-galactosaminyl-(1->4)-beta-D- | UDPglucuronate + N-Acetyl-beta-D-galactosaminyl-(1->4)-beta-D- glucuronosylproteoglycan ⇌ UDP + beta-D-Glucuronosyl-(1->3)-N-acetyl-beta-D-galactosaminyl-(1->4)- beta-D-glucuronosylproteoglycan | cytosol | 2.4.1.226 | - | -
rxn07251: NADH:quinone oxidoreductase | NADH + H+ + Chinone → NAD + Quinol | cytosol | 1.6.5.2 | - | -
rxn07987: 3-oxoacyl-[acyl-carrier-protein] reductase (n-C12:1) | NADPH + H+ + 3-oxo-cis-dodec-5-enoyl-[acyl-carrier protein] → NADP + (R)-3-hydroxy-cis-dodec-5-enoyl-[acyl-carrier protein] | cytosol | 1.1.1.100 | - | -
rxn07989: 3-oxoacyl-[acyl-carrier-protein] reductase (n-C14:1) | NADPH + H+ + 3-oxo-cis-myristol-7-eoyl-[acyl-carrier protein] → NADP + (R)-3-hydroxy-cis-myristol-7-eoyl-[acyl-carrier protein] | cytosol | 1.1.1.100 | - | -
rxn07991: 3-oxoacyl-[acyl-carrier-protein] reductase (n-C16:1) | NADPH + H+ + 3-oxo-cis-palm-9-eoyl-[acyl-carrier protein] → NADP + (R)-3-hydroxy-cis-palm-9-eoyl-[acyl-carrier protein] | cytosol | 1.1.1.100 | - | -
rxn07992: 3-oxoacyl-[acyl-carrier-protein] reductase (n-C18:0) | NADPH + H+ + 3-Oxooctadecanoyl-[acyl-carrier protein] → NADP + R-3-Hydroxyoctadecanoyl-acyl-carrierprotein- | cytosol | 1.1.1.100 | - | -
rxn07993: 3-oxoacyl-[acyl-carrier-protein] reductase (n-C18:1) | NADPH + H+ + 3-oxo-cis-vacc-11-enoyl-[acyl-carrier protein] → NADP + (R)-3-hydroxy-cis-vacc-11-enoyl-[acyl-carrier protein] | cytosol | 1.1.1.100 | - | -
rxn07994: 3-oxoacyl-[acyl-carrier-protein] reductase (n-C4:0) | NADPH + H+ + Acetoacetyl-ACP → NADP + (R)-3-Hydroxyacyl-[acyl-carrier protein] | cytosol | 1.1.1.100 | - | -
rxn08180: Biotin synthase | S-Adenosyl-L-methionine + S + Dethiobiotin → L-Methionine + H+ + BIOT + 5'-Deoxyadenosine | cytosol | 2.8.1.6 | - | -
rxn08294: diacylglycerol kinase (n-C12:0) | ATP + 1,2-Diacyl-sn-glycerol didodecanoyl → ADP + 1,2-didodecanoyl-sn-glycerol 3-phosphate | cytosol | 2.7.1.107 | - | -
rxn08295: diacylglycerol kinase (n-C14:0) | ATP + 1,2-Diacyl-sn-glycerol ditetradecanoyl → ADP + 1,2-ditetradecanoyl-sn-glycerol 3-phosphate | cytosol | 2.7.1.107 | - | -
rxn08296: diacylglycerol kinase (n-C14:1) | ATP + 1,2-Diacyl-sn-glycerol ditetradec-7-enoyl → ADP + 1,2-ditetradec-7-enoyl-sn-glycerol 3-phosphate | cytosol | 2.7.1.107 | - | -
rxn08297: diacylglycerol kinase (n-C16:0) | ATP + 1,2-Diacyl-sn-glycerol dihexadecanoyl → ADP + 1,2-dihexadecanoyl-sn-glycerol 3-phosphate | cytosol | 2.7.1.107 | - | -
rxn08298: diacylglycerol kinase (n-C16:1) | ATP + 1,2-Diacyl-sn-glycerol dihexadec-9-enoyl → ADP + 1,2-dihexadec-9-enoyl-sn-glycerol 3-phosphate | cytosol | 2.7.1.107 | - | -
rxn08299: diacylglycerol kinase (n-C18:0) | ATP + 1,2-Diacyl-sn-glycerol dioctadecanoyl → ADP + 1,2-dioctadecanoyl-sn-glycerol 3-phosphate | cytosol | 2.7.1.107 | - | -
rxn08300: diacylglycerol kinase (n-C18:1) | ATP + 1,2-Diacyl-sn-glycerol dioctadec-11-enoyl → ADP + 1,2-dioctadec-11-enoyl-sn-glycerol 3-phosphate | cytosol | 2.7.1.107 | - | -
rxn08386: enoyl-[acyl-carrier-protein] reductase (NADH) (n-C12:1) | NADH + H+ + trans-3-cis-5-dodecenoyl-[acyl-carrier protein] → NAD + cis-dodec-5-enoyl-[acyl-carrier protein] | cytosol | 1.3.1.9 | - | -
rxn08387: enoyl-[acyl-carrier-protein] reductase (NADPH) (n-C12:1) | NADPH + H+ + trans-3-cis-5-dodecenoyl-[acyl-carrier protein] → NADP + cis-dodec-5-enoyl-[acyl-carrier protein] | cytosol | 1.3.1.10 | - | -
rxn08390: enoyl-[acyl-carrier-protein] reductase (NADH) (n-C14:1) | NADH + H+ + trans-3-cis-7-myristoleoyl-[acyl-carrier protein] → NAD + Tetradecenoyl-ACP | cytosol | 1.3.1.9 | - | -
rxn08435: fatty-acyl-ACP hydrolase | H2O + Tetradecenoyl-ACP → H+ + ACP + tetradecenoate | cytosol | 3.1.2.14 | - | -
rxn08391: enoyl-[acyl-carrier-protein] reductase (NADPH) (n-C14:1) | NADPH + H+ + trans-3-cis-7-myristoleoyl-[acyl-carrier protein] → NADP + Tetradecenoyl-ACP | cytosol | 1.3.1.10 | - | -
rxn08394: enoyl-[acyl-carrier-protein] reductase (NADH) (n-C16:1) | NADH + H+ + trans-3-cis-9-palmitoleoyl-[acyl-carrier protein] → NAD + Hexadecenoyl-ACP | cytosol | 1.3.1.9 | - | -
rxn08437: fatty-acyl-ACP hydrolase | H2O + Hexadecenoyl-ACP → H+ + ACP + hexadecenoate | cytosol | 3.1.2.14 | - | -
rxn08395: enoyl-[acyl-carrier-protein] reductase (NADPH) (n-C16:1) | NADPH + H+ + trans-3-cis-9-palmitoleoyl-[acyl-carrier protein] → NADP + Hexadecenoyl-ACP | cytosol | 1.3.1.10 | - | -
rxn08396: enoyl-[acyl-carrier-protein] reductase (NADH) (n-C18:0) | NADH + H+ + trans-octadec-2-enoyl-[acyl-carrier protein] → NAD + Octadecanoyl-ACP | cytosol | 1.3.1.9 | - | -
rxn08397: enoyl-[acyl-carrier-protein] reductase (NADPH) (n-C18:0) | NADPH + H+ + trans-octadec-2-enoyl-[acyl-carrier protein] → NADP + Octadecanoyl-ACP | cytosol | 1.3.1.10 | - | -
rxn08398: enoyl-[acyl-carrier-protein] reductase (NADH) (n-C18:1) | NADH + H+ + trans-3-cis-11-vacceoyl-[acyl-carrier protein] → NAD + Octadecenoyl-ACP | cytosol | 1.3.1.9 | - | -
rxn09455: fatty-acyl-ACP hydrolase | H2O + Octadecenoyl-ACP → H+ + ACP + octadecenoate | cytosol | 3.1.2.14 | - | -
rxn08399: enoyl-[acyl-carrier-protein] reductase (NADPH) (n-C18:1) | NADPH + H+ + trans-3-cis-11-vacceoyl-[acyl-carrier protein] → NADP + Octadecenoyl-ACP | cytosol | 1.3.1.10 | - | -
rxn08448: fatty-acid-CoA ligase (decanoate transport via vectoral Co-A coupling) | ATP + CoA + H+ + Decanoate → PPi + AMP + Decanoyl-CoA | cytosol | 6.2.1.3 | - | -
rxn08456: fatty-acid-CoA ligase (hexanoate transport via vectoral Co-A coupling) | ATP + CoA + H+ + Hexanoate → PPi + AMP + Hexanoyl-CoA | cytosol | 6.2.1.3 | - | -
rxn08457: fatty-acid-CoA ligase (octanoate transport via vectoral Co-A coupling) | ATP + CoA + H+ + octanoate → PPi + AMP + Octanoyl-CoA | cytosol | 6.2.1.3 | - | -
rxn08668: Glycerophosphodiester phosphodiesterase (Glycerophosphoserine) | H2O + Glycerophosphoserine → L-Serine + Glycerol-3-phosphate | cytosol | 3.1.4.46 | - | -
rxn10111: Phosphatidylserine syntase (Ecoli) | L-Serine + CDP-diacylglycerol → CMP + phosphatidylserine (Ecoli) | cytosol | 2.7.8.8 | - | -
rxn10110: Phosphatidylserine decarboxylase (Ecoli) | H+ + phosphatidylserine (Ecoli) → CO2 + Phosphatidylethanolamine (Ecoli) | cytosol | 4.1.1.65 | - | -
rxn08669: Glycerophosphodiester phosphodiesterase (Glycerophosphoglycerol) | H2O + Glycerophosphoglycerol → Glycerol-3-phosphate + Glycerol | cytosol | 3.1.4.46 | - | -
rxn08857: Lysyl-tRNA synthetase | ATP + L-Lysine + H+ + tRNA(Lys) → PPi + AMP + L-Lysine-tRNA (Lys) | cytosol | 6.1.1.6 | - | -
rxn08926: murein L,D-carboxypeptidase (murein5px4p) (periplasm) | H2O + two disacharide linked murein units, pentapeptide crosslinked tetrapeptide (A2pm->D-ala) (middle of chain) ⇌ Ala-Ala + two disacharide linked murein units, tripeptide crosslinked tetrapeptide (A2pm->D-ala) (middle of chain) | cytosol | 3.4.17.13 | - | -
rxn08928: murein L,D-carboxypeptidase (murein5p5p) (periplasm) | H2O + two linked disacharide pentapeptide murein units (uncrosslinked, middle of chain) ⇌ Ala-Ala + two linked disacharide pentapeptide and tripeptide murein units (uncrosslinked, middle of chain) | cytosol | 3.4.17.13 | - | -
rxn08930: murein L,D-carboxypeptidase (murein5px3p) (periplasm) | H2O + two disacharide linked murein units, pentapeptide corsslinked tripeptide (A2pm->A2pm) (middle of chain) ⇌ Ala-Ala + two disacharide linked murein units, tripeptide crosslinked tripeptide (A2pm->A2pm) (middle of chain) | cytosol | 3.4.17.13 | - | -
rxn09010: 5'-nucleotidase (dIMP) | H2O + dIMP → Phosphate + H+ + Deoxyinosine | cytosol | 3.1.3.5 | - | -
rxn09016: Nucleoside triphosphate tripolyhydrolase | H2O + GTP → H+ + Guanosine + Triphosphate | cytosol | 3.1.5.1 | - | -
rxn09158: Phospholipase A2 (phosphatidylglycerol, n-C12:0) (periplasm) | H2O + Phosphatidylglycerol didodecanoyl → H+ + ddca + 1-Acyl-sn-glycero-3-phosphoglycerol dodecanoyl | cytosol | 3.1.1.4 | - | -
rxn09159: Phospholipase A2 (phosphatidylglycerol, n-C14:0) (periplasm) | H2O + Phosphatidylglycerol ditetradecanoyl → H+ + Myristic acid + 1-Acyl-sn-glycero-3-phosphoglycerol tetradecanoyl | cytosol | 3.1.1.4 | - | -
rxn09160: Phospholipase A2 (phosphatidylglycerol, n-C14:1) (periplasm) | H2O + Phosphatidylglycerol ditetradec-7-enoyl → H+ + tetradecenoate + 1-Acyl-sn-glycero-3-phosphoglycerol tetradec-7-enoyl | cytosol | 3.1.1.4 | - | -
rxn09161: Phospholipase A2 (phosphatidylglycerol, n-C16:0) (periplasm) | H2O + Phosphatidylglycerol dihexadecanoyl → H+ + Palmitate + 1-Acyl-sn-glycero-3-phosphoglycerol hexadecanoyl | cytosol | 3.1.1.4 | - | -
rxn09162: Phospholipase A2 (phosphatidylglycerol, n-C16:1) (periplasm) | H2O + Phosphatidylglycerol dihexadec-9-enoyl → H+ + hexadecenoate + 1-Acyl-sn-glycero-3-phosphoglycerol hexadec-9-enoyl | cytosol | 3.1.1.4 | - | -
rxn09163: Phospholipase A2 (phosphatidylglycerol, n-C18:0) (periplasm) | H2O + Phosphatidylglycerol dioctadecanoyl → H+ + ocdca + 1-Acyl-sn-glycero-3-phosphoglycerol octadecanoyl | cytosol | 3.1.1.4 | - | -
rxn09164: Phospholipase A2 (phosphatidylglycerol, n-C18:1) (periplasm) | H2O + Phosphatidylglycerol dioctadec-11-enoyl → H+ + octadecenoate + 1-Acyl-sn-glycero-3-phosphoglycerol octadec-11-enoyl | cytosol | 3.1.1.4 | - | -
rxn09341: UDP-N-acetyl-D-glucosamine pyrophosphohydrolase (periplasm) | H2O + UDP-N-acetylglucosamine → UMP + N-Acetyl-D-glucosamine1-phosphate | cytosol | 3.6.1.45 | - | -
rxn08038: N-acetyl-D-glucosamine 1-phosphatase (periplasm) | H2O + N-Acetyl-D-glucosamine1-phosphate → Phosphate + H+ + N-Acetyl-D-glucosamine | cytosol | 3.1.3.10 | - | -
rxn13990: ATP:N-acetyl-D-glucosamine 1-phosphotransferase | ATP + N-Acetyl-D-glucosamine ⇌ ADP + N-Acetyl-D-glucosamine1-phosphate | cytosol | 2.7.1.162 | - | -
rxn09348: UDPgalactose pyrophosphohydrolase | H2O + UDP-galactose → UMP + D-Galactose 1-phosphate | cytosol | 3.6.1.45 | - | -
rxn08571: D-galactose 1-phosphatase | H2O + D-Galactose 1-phosphate → Phosphate + H+ + Galactose | cytosol | 3.1.3.10 | - | -
rxn09355: UDP-D-glucuronate pyrophosphohydrolase (periplasm) | H2O + UDPglucuronate → UMP + D-Glucuronate 1-phosphate | cytosol | 3.6.1.45 | - | -
rxn09399: 1,4-alpha-glucan branching enzyme | Amylose ⇌ Glycogen | cytosol | 2.4.1.18 | - | -
rxn05740: cpd00155 phosphorylase | Phosphate + H+ + Glycogen ⇌ Glucose-1-phosphate + glycogen(n-1) | cytosol | 2.4.1.1 | - | -
rxn10363: glycogen phosphorylase | Phosphate + H+ + branching glycogen ⇌ Glucose-1-phosphate + glycogen(n-1)branch | cytosol | 2.4.1.1 | - | -
rxn08615: glycogen synthase (ADPGlc) | ADPglucose + glycogen(n-1) ⇌ ADP + Glycogen | cytosol | 2.4.1.21 | - | -
rxn08605: 1,4-alpha-glucan branching enzyme (glycogen -> bglycogen) | Glycogen ⇌ branching glycogen | cytosol | 2.4.1.18 | - | -
rxn09398: glycogen synthase (UDPGlc) | UDP-glucose + glycogen(n-1) ⇌ UDP + Glycogen | cytosol | 2.4.1.11 | - | -
rxn09445: fatty-acid--CoA ligase (n-C26:0), peroxisomal | ATP + CoA + H+ + hexacosanoate → PPi + AMP + Hexacosanoyl-CoA | cytosol | 6.2.1.3 | - | -
rxn09446: fatty-acid--CoA ligase (n-C24:0), peroxisomal | ATP + CoA + H+ + tetracosanoate → PPi + AMP + Lignoceroyl-CoA | cytosol | 6.2.1.3 | - | -
rxn09454: fatty-acyl-ACP hydrolase | H2O + Octadecynoyl-ACP → H+ + ACP + octadecynoate | cytosol | 3.1.2.14 | - | -
rxn09447: fatty-acid--CoA ligase (octadecynoate) | ATP + CoA + H+ + octadecynoate → PPi + AMP + Octadecynoyl-CoA | cytosol | 6.2.1.3 | - | -
rxn09523: NADH dehydrogenase, mitochondrial | NADH + H+ + Ubiquinone-6 → NAD + Ubiquinol-6 | cytosol | 1.6.99.3 | - | -
rxn09531: biotin synthase | S + Dethiobiotin → 2 H+ + BIOT | cytosol | 2.8.1.6 | - | -
rxn09633: 4-amino-5-hydroxymethyl-2-methylpyrimidine synthetase | AIR → Phosphate + Glycolaldehyde + Toxopyrimidine | cytosol | - | - | -
rxn09889: dihydroxy-acid dehydratase (2,3-dihydroxy-3-methylpentanoate) | 2,3-Dihydroxy-3-methylvalerate → H2O + (R)-2-Oxo-3-methylpentanoate | cytosol | 4.2.1.9 | - | -
rxn09952: alpha-amylase | Starch ⇌ Dextrin | cytosol | 3.2.1.1 | - | -
rxn09988: alpha-N-arabinofuranosidase | 2 H2O + Arabinan ⇌ 3 L-Arabinose | cytosol | 3.2.1.55 | - | -
rxn09991: 3-phytase | H2O + Phytate → Phosphate + H+ + Inositol 1,3,4,5,6-pentakisphosphate | cytosol | 3.1.3.8 | - | -
rxn09995: xylan 1,4-beta-xylosidase | H2O + 1,4-beta-D-Xylan ⇌ Xylose | cytosol | 3.2.1.37 | - | -
rxn10019: fatty-acid--CoA ligase (Iso-C16:1) | ATP + CoA + Fatty acid (Iso-C16:1) → PPi + AMP + Iso-C16:1 CoA | cytosol | 6.2.1.3 | - | -
rxn10020: fatty-acid--CoA ligase (anteiso-C17:1) | ATP + CoA + Fatty acid (Anteiso-C17:1) → PPi + AMP + Anteiso-C17:1 CoA | cytosol | 6.2.1.3 | - | -
rxn10021: fatty-acid--CoA ligase (Iso-C17:1) | ATP + CoA + Fatty acid (Iso-C17:1) → PPi + AMP + Iso-C17:1 CoA | cytosol | 6.2.1.3 | - | -
rxn10054: dCMP deaminase (CMP) | H2O + CMP + H+ → NH3 + UMP | cytosol | 3.5.4.12 | - | -
rxn10056: NAD kinase (GTP) | NAD + GTP → NADP + GDP | cytosol | 2.7.1.23 | - | -
rxn10058: NAD kinase (dGTP) | NAD + dGTP → NADP + dGDP | cytosol | 2.7.1.23 | - | -
rxn10060: NAD kinase (dTTP) | NAD + TTP → NADP + dTDP | cytosol | 2.7.1.23 | - | -
rxn10091: cob(I)alamin adenosyltransferase | H2O + ATP + Cbl ⇌ Phosphate + PPi + Calomide | cytosol | 2.5.1.17 | - | -
rxn10192: CDP-glycerol:poly(glycerophosphate) glycerophosphotransferase | 45 CDPglycerol + N-Acetyl-beta-D-mannosaminyl-1,4-N-acetyl-D- glucosaminyldiphosphoundecaprenol → 45 CMP + Prenol-45n teichoic acid | cytosol | 2.7.8.12 | - | -
rxn10193: Poly(glycerol-phosphate) alpha-glucosyltransferase | 45 UDP-glucose + Prenol-45n teichoic acid → 45 UDP + Prenol-45n teichoic acid-glucose substituted | cytosol | 2.4.1.52 | - | -
rxn10232: isoheptadecanoyl-phosphatidylserine decarboxylase | CO2 + Diisoheptadecanoylphosphatidylethanolamine → 2 H+ + Diisoheptadecanoylphosphatidylserine | cytosol | 4.1.1.65 | - | -
rxn10233: anteisoheptadecanoyl-phosphatidylserine decarboxylase | CO2 + Dianteisoheptadecanoylphosphatidylethanolamine → 2 H+ + Dianteisoheptadecanoylphosphatidylserine | cytosol | 4.1.1.65 | - | -
rxn10234: isotetradecanoyl-phosphatidylserine decarboxylase | CO2 + Diisotetradecanoylphosphatidylethanolamine → 2 H+ + Diisotetradecanoylphosphatidylserine | cytosol | 4.1.1.65 | - | -
rxn10235: isopentadecanoyl-phosphatidylserine decarboxylase | CO2 + Diisopentadecanoylphosphatidylethanolamine → 2 H+ + Diisopentadecanoylphosphatidylserine | cytosol | 4.1.1.65 | - | -
rxn10236: anteisopentadecanoyl-phosphatidylserine decarboxylase | CO2 + Dianteisopentadecanoylphosphatidylethanolamine → 2 H+ + Dianteisopentadecanoylphosphatidylserine | cytosol | 4.1.1.65 | - | -
rxn10237: isohexadecanoyl-phosphatidylserine decarboxylase | CO2 + Diisohexadecanoylphosphatidylethanolamine → 2 H+ + Diisohexadecanoylphosphatidylserine | cytosol | 4.1.1.65 | - | -
rxn10253: isoheptadecanoyl-Diacylglycerol kinase | ATP + 1,2-Diisoheptadecanoyl-sn-glycerol → ADP + 1,2-diisoheptadecanoyl-sn-glycerol 3-phosphate | cytosol | 2.7.1.107 | - | -
rxn10254: anteisoheptadecanoyl-Diacylglycerol kinase | ATP + 1,2-Dianteisoheptadecanoyl-sn-glycerol → ADP + 1,2-dianteisoheptadecanoyl-sn-glycerol 3-phosphate | cytosol | 2.7.1.107 | - | -
rxn10255: isotetradecanoyl-Diacylglycerol kinase | ATP + 1,2-Diisotetradecanoyl-sn-glycerol → ADP + 1,2-diisotetradecanoyl-sn-glycerol 3-phosphate | cytosol | 2.7.1.107 | - | -
rxn10256: isopentadecanoyl-Diacylglycerol kinase | ATP + 1,2-Diisopentadecanoyl-sn-glycerol → ADP + 1,2-diisopentadecanoyl-sn-glycerol 3-phosphate | cytosol | 2.7.1.107 | - | -
rxn10257: anteisopentadecanoyl-Diacylglycerol kinase | ATP + 1,2-Dianteisopentadecanoyl-sn-glycerol → ADP + 1,2-dianteisopentadecanoyl-sn-glycerol 3-phosphate | cytosol | 2.7.1.107 | - | -
rxn10258: isohexadecanoyl-Diacylglycerol kinase | ATP + 1,2-Diisohexadecanoyl-sn-glycerol → ADP + 1,2-diisohexadecanoyl-sn-glycerol 3-phosphate | cytosol | 2.7.1.107 | - | -
rxn10289: palmitoyl-lipoteichoic acid synthesis (n=24), linked, unsubstituted | 24 CDPglycerol + Diglucosyl-1,2 dipalmitoylglycerol → 24 CMP + Palmitoyllipoteichoic acid (n=24), linked, unsubstituted | cytosol | 2.7.8.12 | - | -
rxn10298: palmitoyl-lipoteichoic acid synthesis (n=24), linked, glucose substituted | 24 UDP-glucose + Palmitoyllipoteichoic acid (n=24), linked, unsubstituted → 24 UDP + Palmitoyllipoteichoic acid (n=24), linked, glucose substituted | cytosol | 2.4.1.52 | - | -
rxn10290: myristoyl-lipoteichoic acid synthesis (n=24), linked, unsubstituted | 24 CDPglycerol + Diglucosyl-1,2 dimyristoylglycerol → 24 CMP + Myristoyllipoteichoic acid (n=24), linked, unsubstituted | cytosol | 2.7.8.12 | - | -
rxn10299: myristoyl-lipoteichoic acid synthesis (n=24), linked, glucose substituted | 24 UDP-glucose + Myristoyllipoteichoic acid (n=24), linked, unsubstituted → 24 UDP + Myristoyllipoteichoic acid (n=24), linked, glucose substituted | cytosol | 2.4.1.52 | - | -
rxn10291: stearoyl-lipoteichoic acid synthesis (n=24), linked, unsubstituted | 24 CDPglycerol + Diglucosyl-1,2 distearoylglycerol → 24 CMP + Stearoyllipoteichoic acid (n=24), linked, unsubstituted | cytosol | 2.7.8.12 | - | -
rxn10300: stearoyl-lipoteichoic acid synthesis (n=24), linked, glucose substituted | 24 UDP-glucose + Stearoyllipoteichoic acid (n=24), linked, unsubstituted → 24 UDP + Stearoyllipoteichoic acid (n=24), linked, glucose substituted | cytosol | 2.4.1.52 | - | -
rxn10292: isoheptadecanoyl-lipoteichoic acid synthesis (n=24), linked, unsubstituted | 24 CDPglycerol + Diglucosyl-1,2 diisoheptadecanoylglycerol → 24 CMP + Isoheptadecanoyllipoteichoic acid (n=24), linked, unsubstituted | cytosol | 2.7.8.12 | - | -
rxn10301: isoheptadecanoyl-lipoteichoic acid synthesis (n=24), linked, glucose substituted | 24 UDP-glucose + Isoheptadecanoyllipoteichoic acid (n=24), linked, unsubstituted → 24 UDP + Isoheptadecanoyllipoteichoic acid (n=24), linked, glucose substituted | cytosol | 2.4.1.52 | - | -
rxn10293: anteisoheptadecanoyl-lipoteichoic acid synthesis (n=24), linked, unsubstituted | 24 CDPglycerol + Diglucosyl-1,2 dianteisoheptadecanoylglycerol → 24 CMP + Anteisoheptadecanoyllipoteichoic acid (n=24), linked, unsubstituted | cytosol | 2.7.8.12 | - | -
rxn10302: anteisoheptadecanoyl-lipoteichoic acid synthesis (n=24), linked, glucose substituted | 24 UDP-glucose + Anteisoheptadecanoyllipoteichoic acid (n=24), linked, unsubstituted → 24 UDP + Anteisoheptadecanoyllipoteichoic acid (n=24), linked, glucose substituted | cytosol | 2.4.1.52 | - | -
rxn10294: isotetradecanoyl-lipoteichoic acid synthesis (n=24), linked, unsubstituted | 24 CDPglycerol + Diglucosyl-1,2 diisotetradecanoylglycerol → 24 CMP + Isotetradecanoyllipoteichoic acid (n=24), linked, unsubstituted | cytosol | 2.7.8.12 | - | -
rxn10303: isotetradecanoyl-lipoteichoic acid synthesis (n=24), linked, glucose substituted | 24 UDP-glucose + Isotetradecanoyllipoteichoic acid (n=24), linked, unsubstituted → 24 UDP + Isotetradecanoyllipoteichoic acid (n=24), linked, glucose substituted | cytosol | 2.4.1.52 | - | -
rxn10295: isopentadecanoyl-lipoteichoic acid synthesis (n=24), linked, unsubstituted | 24 CDPglycerol + Diglucosyl-1,2 diisopentadecanoylglycerol → 24 CMP + Isopentadecanoyllipoteichoic acid (n=24), linked, unsubstituted | cytosol | 2.7.8.12 | - | -
rxn10304: isopentadecanoyl-lipoteichoic acid synthesis (n=24), linked, glucose substituted | 24 UDP-glucose + Isopentadecanoyllipoteichoic acid (n=24), linked, unsubstituted → 24 UDP + Isopentadecanoyllipoteichoic acid (n=24), linked, glucose substituted | cytosol | 2.4.1.52 | - | -
rxn10296: anteisopentadecanoyl-lipoteichoic acid synthesis (n=24), linked, unsubstituted | 24 CDPglycerol + Diglucosyl-1,2 dianteisopentadecanoylglycerol → 24 CMP + Anteisopentadecanoyllipoteichoic acid (n=24), linked, unsubstituted | cytosol | 2.7.8.12 | - | -
rxn10305: anteisopentadecanoyl-lipoteichoic acid synthesis (n=24), linked, glucose substituted | 24 UDP-glucose + Anteisopentadecanoyllipoteichoic acid (n=24), linked, unsubstituted → 24 UDP + Anteisopentadecanoyllipoteichoic acid (n=24), linked, glucose substituted | cytosol | 2.4.1.52 | - | -
rxn10297: isohexadecanoyl-lipoteichoic acid synthesis (n=24), linked, unsubstituted | 24 CDPglycerol + Diglucosyl-1,2 diisohexadecanoylglycerol → 24 CMP + Isohexadecanoyllipoteichoic acid (n=24), linked, unsubstituted | cytosol | 2.7.8.12 | - | -
rxn10306: isohexadecanoyl-lipoteichoic acid synthesis (n=24), linked, glucose substituted | 24 UDP-glucose + Isohexadecanoyllipoteichoic acid (n=24), linked, unsubstituted → 24 UDP + Isohexadecanoyllipoteichoic acid (n=24), linked, glucose substituted | cytosol | 2.4.1.52 | - | -
rxn10404: fatty-acid--CoA ligase (Iso-C14:0) | ATP + CoA + H+ + fa1 → PPi + AMP + Iso-C14:0 CoA | cytosol | 6.2.1.3 | - | -
rxn10405: fatty-acid--CoA ligase (anteiso-C15:0) | ATP + CoA + H+ + fa4 → PPi + AMP + Anteiso-C15:0 CoA | cytosol | 6.2.1.3 | - | -
rxn10406: fatty-acid--CoA ligase (Iso-C15:0) | ATP + CoA + H+ + fa3 → PPi + AMP + Iso-C15:0 CoA | cytosol | 6.2.1.3 | - | -
rxn10407: fatty-acid--CoA ligase (Iso-C16:0) | ATP + CoA + H+ + fa6 → PPi + AMP + Iso-C16:0 CoA | cytosol | 6.2.1.3 | - | -
rxn10408: fatty-acid--CoA ligase (anteiso-C17:0) | ATP + CoA + H+ + fa12 → PPi + AMP + Anteiso-C17:0 CoA | cytosol | 6.2.1.3 | - | -
rxn10409: fatty-acid--CoA ligase (Iso-C17:0) | ATP + CoA + H+ + fa11 → PPi + AMP + Iso-C17:0 CoA | cytosol | 6.2.1.3 | - | -
rxn11548: S-Adenosyl-L-methionine:tRNA (guanine-N1-)-methyltransferase | S-Adenosyl-L-methionine + tRNA guanine → S-Adenosyl-homocysteine + H+ + tRNA containing N1-methylguanine | cytosol | 2.1.1.31 | - | -
rxn11550: S-Adenosyl-L-methionine:tRNA (guanine-N7-)-methyltransferase | S-Adenosyl-L-methionine + tRNA guanine → S-Adenosyl-homocysteine + tRNA containing N7-methylguanine | cytosol | 2.1.1.33 | - | -
rxn11564: S-Adenosyl-L-methionine:tRNA (guanosine-2'-O-)-methyltransferase | S-Adenosyl-L-methionine + tRNA guanine → S-Adenosyl-homocysteine + H+ + tRNA containing 2'-O-methylguanosine | cytosol | 2.1.1.34 | - | -
rxn11599 | H2O + Penicillin G → H+ + Benzylpenicilloic acid | cytosol | 3.5.2.6 | - | -
rxn11663: 4-(phosphonooxy)threonine:NAD oxidoreductase | NAD + 4-(Phosphonooxy)-threonine ⇌ NADH + CO2 + 3-Amino-2-oxopropyl phosphate | cytosol | 1.1.1.262 | - | -
rxn11977: Plasmenylcholine 2-acylhydrolase | H2O + Plasmenylcholine → Carboxylic acid + H+ + 1-Alkenylglycerophosphocholine | cytosol | 3.1.1.4 | - | -
rxn12218: ferrochelatase | Fe2+ + Protoporphyrin ⇌ Heme + 2 H+ | cytosol | - | - | -
rxn12767: (3R)-3-Hydroxyacyl-CoA:NADP+ oxidoreductase | NADPH + H+ + 3-Oxodecanoyl-CoA ⇌ NADP + (R)-Hydroxydecanoyl-CoA | cytosol | 1.1.1.36 | - | -
rxn12768: (R)-Hydroxyacyl-CoA:NADP oxidoreductase | NADPH + H+ + 3-Oxododecanoyl-CoA ⇌ NADP + (R)-3-Hydroxydodecanoyl-CoA | cytosol | 1.1.1.36 | - | -
rxn12769: (3R)-3-Hydroxyacyl-CoA:NADP+ oxidoreductase | NADPH + H+ + 3-Oxotetradecanoyl-CoA ⇌ NADP + (R)-3-hydroxytetradecanoyl-coa | cytosol | 1.1.1.36 | - | -
rxn12770: (3R)-3-Hydroxyacyl-CoA:NADP+ oxidoreductase | NADPH + H+ + 3-Oxohexanoyl-CoA ⇌ NADP + (R)-Hydroxyhexanoyl-CoA | cytosol | 1.1.1.36 | - | -
rxn12771: (3R)-3-Hydroxyacyl-CoA:NADP+ oxidoreductase | NADPH + H+ + 3-Oxooctanoyl-CoA ⇌ NADP + (R)-Hydroxyoctanoyl-CoA | cytosol | 1.1.1.36 | - | -
rxn12778: adenine phosphoribosyltransferase | PPi + AICAR ⇌ PRPP + C04051 | cytosol | 2.4.2.7 | - | -
rxn13420: 3-Hydroxybutyryl-CoA-hydratase | H2O + Crotonyl-CoA ⇌ 3-Hydroxybutyryl-CoA | cytosol | - | - | -
rxn13421: 3-Hydroxybutyryl-CoA-reductase | NAD + 3-Hydroxybutyryl-CoA ⇌ NADH + H+ + Acetoacetyl-CoA | cytosol | - | - | -
rxn13705: ferredoxin-NADP reductase | NADP + H+ + ferrodoxin (reduced form 4:2) ⇌ NADPH + ferrodoxin (oxidized form 4:2) | cytosol | 1.18.1.2 | - | -
rxn13728: NADH dehydrogenase (methylmenaquinone7 & no proton) | NADH + H+ + methylmenaquinone 7 → NAD + methymenaquinol 7 | cytosol | 1.6.99.3 | - | -
rxn13741: proline oxidase | L-Proline + Ubiquinone-8 → H+ + 1-Pyrroline-5-carboxylate + Ubiquinol-8 | cytosol | 1.5.1.2 | - | -
rxn13906: Spermidine dehydrogenase | 4-Aminobutanal + 1,3-Propanediamine + FADH2 → H2O + FAD + Spermidine | cytosol | - | - | -
rxn13936: Peptidoglycan subunit synthesis | 2 Undecaprenyl-diphospho-N-acetylmuramoyl--N-acetylglucosamine-L-ala-D-glu-meso-2-6-diaminopimeloyl-D-ala-D-ala → 2 H+ + 2 Bactoprenyl diphosphate + two linked disacharide pentapeptide murein units (uncrosslinked, middle of chain) | cytosol | - | - | -
rxn14093: ATP:N-acetyl-D-hexosamine 1-phosphotransferase | ATP + N-Acetyl-D-hexosamine ⇌ ADP + N-Acetyl-alpha-D-hexosamine 1-phosphate | cytosol | 2.7.1.162 | - | -
rxn14132: [enzyme]-S-sulfanylcysteine:tRNA-uridine sulfurtransferase(ATP-hydrolysing) | ATP + tRNA uridine + C15812 ⇌ PPi + AMP + C15811 + tRNA containing s2U | cytosol | 2.8.1.4 | - | -
rxn06252: Alditol:NAD+ 1-oxidoreductase | NADH + H+ + Aldose → NAD + Alditol | cytosol | 1.1.1.21 | - | -
rxn06253: Alditol:NADP+ 1-oxidoreductase | NADP + Alditol ⇌ NADPH + H+ + Aldose | cytosol | 1.1.1.21 | - | -